Vesicle trafficking > post-Golgi trafficking > coat protein recruiting > ARF-GTPase
Digitaria exilis, MapMan bin assignment (PLAZA 5.0)

Identifier: 22.3.2.1
Parent bin: Vesicle trafficking > post-Golgi trafficking > coat protein recruiting

Genes assigned to this bin (16):
Dexi4A01G0008420 Dexi9B01G0026560 Dexi5B01G0012360 Dexi9B01G0003620 Dexi8A01G0013630 Dexi2B01G0006960 Dexi5A01G0012030 Dexi9A01G0003890 Dexi5A01G0030350 Dexi2A01G0007600 Dexi3A01G0020490 Dexi4B01G0008790 Dexi5B01G0030660 Dexi9A01G0027640 Dexi8B01G0012300 Dexi1A01G0002680
